XMP biosynthesis via salvage pathway in Shimia gijangensis

Class: Purine metabolism. Proteins placed by automatic annotation (unreviewed entries).

Sub-pathway: XMP from xanthine
Step 1 of 1: xanthine phosphoribosyltransferase (EC 2.4.2.22); hypoxanthine phosphoribosyltransferase (EC 2.4.2.8). Genes: gpt (SAMN05444000_103297, A0A1M6EU32)
  XMP + diphosphate = xanthine + 5-phospho-alpha-D-ribose 1-diphosphate [RHEA:10800]
  IMP + diphosphate = hypoxanthine + 5-phospho-alpha-D-ribose 1-diphosphate [RHEA:17973]
  GMP + diphosphate = guanine + 5-phospho-alpha-D-ribose 1-diphosphate [RHEA:25424]
